MapMan bin: Protein modification > phosphorylation > CAMK protein kinase superfamily > protein kinase (PEPRK)
Species: Panicum hallii
Database: MapMan bin assignment (PLAZA 5.0)
Identifier: 18.4.5.6
Parent bin: Protein modification > phosphorylation > CAMK protein kinase superfamily

Genes assigned to this bin (3):
- Pahal.2G295500
- Pahal.4G344700
- Pahal.6G239200
